Non-phosphorylated Entner-Doudoroff pathway in Sneathia vaginalis SN35

Genome GCF_000973085.1 (Fusobacteriota); 2 of 11 orthologous groups present.

- GntF, Gluconate kinase (COG1070; EC 2.7.1.12): VC03_RS02150 (WP_046328458.1, 505 aa)
  D-gluconate + ATP = 6-phospho-D-gluconate + ADP + H(+)
- GarK, Glycerate 2-kinase (COG1929; EC 2.7.1.165): VC03_RS05775 (WP_046329085.1, 357 aa)
  (R)-glycerate + ATP = (2R)-2-phosphoglycerate + ADP + H(+)
Not found in this genome: Gdh (COG1063), Gld (COG2303), Gnl (COG3386), GntK (COG3265), Gad (COG4948), CutA (COG1529), CutB (COG1319), CutC (COG2080), GckA (COG2379)
